# Purine metabolism - Corynebacterium vitaeruminis
KEGG pathway cvt00230
Organism: Corynebacterium vitaeruminis (Prokaryotes > Bacteria > Actinomycetota > Corynebacterium)
Genes are placed on KEGG's reference pathway by orthology. The organism may not use every step.
Class: Metabolism > Nucleotide metabolism

## De novo purine biosynthesis, PRPP + glutamine => IMP (module M00048, complete in this genome)
Step 1: 5-Phospho-alpha-D-ribose 1-diphosphate + L-Glutamine => 5-Phosphoribosylamine. 5-Phosphoribosylamine + Diphosphate + L-Glutamate <=> L-Glutamine + 5-Phospho-alpha-D-ribose 1-diphosphate + H2O (R01072, EC 2.4.2.14). Catalysed by amidophosphoribosyltransferase: B843_10850.
Step 2: 5-Phosphoribosylamine => 5'-Phosphoribosylglycinamide. ATP + 5-Phosphoribosylamine + Glycine <=> ADP + Orthophosphate + 5'-Phosphoribosylglycinamide (R04144, EC 6.3.4.13). Catalysed by phosphoribosylamine---glycine ligase: B843_10975.
Step 3: 5'-Phosphoribosylglycinamide => 5'-Phosphoribosyl-N-formylglycinamide. 10-Formyltetrahydrofolate + 5'-Phosphoribosylglycinamide <=> Tetrahydrofolate + 5'-Phosphoribosyl-N-formylglycinamide (R04325, EC 2.1.2.2). Catalysed by phosphoribosylglycinamide formyltransferase 1: purN (B843_04435). Alternatively: Formate + ATP + 5'-Phosphoribosylglycinamide <=> ADP + Orthophosphate + 5'-Phosphoribosyl-N-formylglycinamide (R06974, EC 6.3.1.21). Catalysed by phosphoribosylglycinamide formyltransferase 2: purT (B843_11490).
Step 4: 5'-Phosphoribosyl-N-formylglycinamide => 2-(Formamido)-N1-(5'-phosphoribosyl)acetamidine. ATP + 5'-Phosphoribosyl-N-formylglycinamide + L-Glutamine + H2O <=> ADP + Orthophosphate + 2-(Formamido)-N1-(5'-phosphoribosyl)acetamidine + L-Glutamate (R04463, EC 6.3.5.3). Catalysed by phosphoribosylformylglycinamidine synthase: B843_00105.
Step 5: 2-(Formamido)-N1-(5'-phosphoribosyl)acetamidine => Aminoimidazole ribotide. ATP + 2-(Formamido)-N1-(5'-phosphoribosyl)acetamidine <=> ADP + Orthophosphate + Aminoimidazole ribotide (R04208, EC 6.3.3.1). Catalysed by phosphoribosylformylglycinamidine cyclo-ligase: B843_10845.
Step 6: Aminoimidazole ribotide => 5-Carboxyamino-1-(5-phospho-D-ribosyl)imidazole. ATP + Aminoimidazole ribotide + HCO3- <=> ADP + Orthophosphate + 5-Carboxyamino-1-(5-phospho-D-ribosyl)imidazole (R07404, EC 6.3.4.18). Catalysed by 5-(carboxyamino)imidazole ribonucleotide synthase: B843_02960.
Step 7: 5-Carboxyamino-1-(5-phospho-D-ribosyl)imidazole <=> 1-(5-Phospho-D-ribosyl)-5-amino-4-imidazolecarboxylate (R07405, EC 5.4.99.18). Catalysed by 5-(carboxyamino)imidazole ribonucleotide mutase: B843_02965.
Step 8: 1-(5-Phospho-D-ribosyl)-5-amino-4-imidazolecarboxylate <=> 1-(5'-Phosphoribosyl)-5-amino-4-(N-succinocarboxamide)-imidazole. ATP + 1-(5-Phospho-D-ribosyl)-5-amino-4-imidazolecarboxylate + L-Aspartate <=> ADP + Orthophosphate + 1-(5'-Phosphoribosyl)-5-amino-4-(N-succinocarboxamide)-imidazole (R04591, EC 6.3.2.6). Catalysed by phosphoribosylaminoimidazole-succinocarboxamide synthase: B843_10950.
Step 9: 1-(5'-Phosphoribosyl)-5-amino-4-(N-succinocarboxamide)-imidazole <=> 1-(5'-Phosphoribosyl)-5-amino-4-imidazolecarboxamide. 1-(5'-Phosphoribosyl)-5-amino-4-(N-succinocarboxamide)-imidazole <=> Fumarate + 1-(5'-Phosphoribosyl)-5-amino-4-imidazolecarboxamide (R04559, EC 4.3.2.2). Catalysed by adenylosuccinate lyase: B843_10955.
Step 10: 1-(5'-Phosphoribosyl)-5-amino-4-imidazolecarboxamide => 1-(5'-Phosphoribosyl)-5-formamido-4-imidazolecarboxamide. 10-Formyltetrahydrofolate + 1-(5'-Phosphoribosyl)-5-amino-4-imidazolecarboxamide <=> Tetrahydrofolate + 1-(5'-Phosphoribosyl)-5-formamido-4-imidazolecarboxamide (R04560, EC 2.1.2.3). Catalysed by phosphoribosylaminoimidazolecarboxamide formyltransferase / IMP cyclohydrolase: purH (B843_04440).
Step 11: 1-(5'-Phosphoribosyl)-5-formamido-4-imidazolecarboxamide <=> IMP. IMP + H2O <=> 1-(5'-Phosphoribosyl)-5-formamido-4-imidazolecarboxamide (R01127, EC 3.5.4.10). Catalysed by phosphoribosylaminoimidazolecarboxamide formyltransferase / IMP cyclohydrolase: purH.

## Guanine ribonucleotide biosynthesis, IMP => GDP,GTP (module M00050, complete in this genome)
Step 1: IMP => Xanthosine 5'-phosphate. IMP + NAD+ + H2O <=> Xanthosine 5'-phosphate + NADH + H+ (R01130, EC 1.1.1.205). Catalysed by IMP dehydrogenase: B843_02630, B843_02635.
Step 2: Xanthosine 5'-phosphate => GMP. ATP + Xanthosine 5'-phosphate + Ammonia <=> AMP + Diphosphate + GMP (R01230, EC 6.3.5.2). Catalysed by GMP synthase (glutamine-hydrolysing): B843_07250, guaA (B843_02655), B843_06805. Alternatively: ATP + Xanthosine 5'-phosphate + L-Glutamine + H2O <=> AMP + Diphosphate + GMP + L-Glutamate (R01231, EC 6.3.5.2). Catalysed by GMP synthase (glutamine-hydrolysing): B843_07250, guaA, B843_06805.
Step 3: GMP <=> GDP. ATP + GMP <=> ADP + GDP (R00332, EC 2.7.4.8). Catalysed by guanylate kinase: gmk (B843_07510).
Step 4: GDP <=> GTP. ATP + GDP <=> ADP + GTP (R00330, EC 2.7.4.6). Catalysed by nucleoside-diphosphate kinase: ndk (B843_09880).

## Adenine ribonucleotide biosynthesis, IMP => ADP,ATP (module M00049, complete in this genome)
Step 1: IMP => N6-(1,2-Dicarboxyethyl)-AMP. GTP + IMP + L-Aspartate <=> GDP + Orthophosphate + N6-(1,2-Dicarboxyethyl)-AMP (R01135, EC 6.3.4.4). Catalysed by adenylosuccinate synthase: B843_11495.
Step 2: N6-(1,2-Dicarboxyethyl)-AMP => AMP. N6-(1,2-Dicarboxyethyl)-AMP <=> Fumarate + AMP (R01083, EC 4.3.2.2). Catalysed by adenylosuccinate lyase: B843_10955.
Step 3: AMP <=> ADP. ATP + AMP <=> 2 ADP (R00127, EC 2.7.4.3). Catalysed by adenylate kinase: adk (B843_02420).
Step 4: ADP <=> ATP. ATP + NDP <=> ADP + Nucleoside triphosphate (R00331, EC 2.7.4.6). Catalysed by nucleoside-diphosphate kinase: ndk.

## Deoxyribonucleotide biosynthesis, ADP/GDP/CDP/UDP => dATP/dGTP/dCTP/dUTP (module M00053, complete in this genome)
Step 1: ADP => dADP. dADP + Thioredoxin disulfide + H2O <=> Thioredoxin + ADP (R02017, EC 1.17.4.1). Catalysed by ribonucleoside-diphosphate reductase alpha chain: B843_10610; ribonucleoside-diphosphate reductase beta chain: B843_10600.
Step 2: dADP <=> dATP. ATP + dADP <=> ADP + dATP (R01137, EC 2.7.4.6). Catalysed by nucleoside-diphosphate kinase: ndk.
Step 3: New starting compound: GDP => dGDP. dGDP + Thioredoxin disulfide + H2O <=> GDP + Thioredoxin (R02019, EC 1.17.4.1). Catalysed by ribonucleoside-diphosphate reductase alpha chain: B843_10610; ribonucleoside-diphosphate reductase beta chain: B843_10600.
Step 4: dGDP <=> dGTP. ATP + dGDP <=> ADP + dGTP (R01857, EC 2.7.4.6). Catalysed by nucleoside-diphosphate kinase: ndk.
Step 5: New starting compound: CDP => dCDP. dCDP + Thioredoxin disulfide + H2O <=> Thioredoxin + CDP (R02024, EC 1.17.4.1). Catalysed by ribonucleoside-diphosphate reductase alpha chain: B843_10610; ribonucleoside-diphosphate reductase beta chain: B843_10600.
Step 6: dCDP => dCTP. ATP + dCDP <=> ADP + dCTP (R02326, EC 2.7.4.6). Catalysed by nucleoside-diphosphate kinase: ndk.
Step 7: New starting compound: UDP => dUDP. dUDP + Thioredoxin disulfide + H2O <=> Thioredoxin + UDP (R02018, EC 1.17.4.1). Catalysed by ribonucleoside-diphosphate reductase alpha chain: B843_10610; ribonucleoside-diphosphate reductase beta chain: B843_10600.
Step 8: dUDP => dUTP. ATP + dUDP <=> ADP + dUTP (R02331, EC 2.7.4.6). Catalysed by nucleoside-diphosphate kinase: ndk.

## Adenine ribonucleotide degradation, AMP => Urate (module M00958, partly present)
Step 1: AMP => IMP. Reaction R00181. No gene is listed for this step.
Step 2: IMP => Inosine. IMP + H2O <=> Inosine + Orthophosphate (R01126, EC 3.1.3.5). Catalysed by 5'-nucleotidase: B843_00570.
Step 3: From the substrate of step 1: AMP => Adenosine. AMP + H2O <=> Adenosine + Orthophosphate (R00183, EC 3.1.3.5). Catalysed by 5'-nucleotidase: B843_00570.
Step 4: Adenosine => Inosine. Adenosine + H2O <=> Inosine + Ammonia (R01560, EC 3.5.4.4). Catalysed by adenosine deaminase: B843_02840; purine-nucleoside/S-methyl-5'-thioadenosine phosphorylase / adenosine deaminase: B843_08935.
Step 5: Inosine <=> Hypoxanthine. Inosine + Orthophosphate <=> Hypoxanthine + alpha-D-Ribose 1-phosphate (R01863, EC 2.4.2.1). Catalysed by purine-nucleoside phosphorylase: B843_09665; purine-nucleoside/S-methyl-5'-thioadenosine phosphorylase / adenosine deaminase: B843_08935.
Step 6: Hypoxanthine => Xanthine. Reaction R01768 or R01769. No gene is listed for this step.
Step 7: Xanthine => Urate. Reaction R02103 or R02107. No gene is listed for this step.

## Guanine ribonucleotide degradation, GMP => Urate (module M00959, partly present)
Step 1: GMP => Guanosine. GMP + H2O <=> Guanosine + Orthophosphate (R01227, EC 3.1.3.5). Catalysed by 5'-nucleotidase: B843_00570.
Step 2: Guanosine <=> Guanine. Guanosine + Orthophosphate <=> Guanine + alpha-D-Ribose 1-phosphate (R02147, EC 2.4.2.1). Catalysed by purine-nucleoside phosphorylase: B843_09665; purine-nucleoside/S-methyl-5'-thioadenosine phosphorylase / adenosine deaminase: B843_08935.
Step 3: Guanine => Xanthine. Reaction R01676. No gene is listed for this step.
Step 4: Xanthine => Urate. Reaction R02103 or R02107. No gene is listed for this step.

## Further reactions
* D-Ribose 5-phosphate => 5-Phospho-alpha-D-ribose 1-diphosphate. ATP + D-Ribose 5-phosphate <=> AMP + 5-Phospho-alpha-D-ribose 1-diphosphate (R01049, EC 2.7.6.1). Catalysed by ribose-phosphate pyrophosphokinase: B843_04890.
* 1-(5'-Phosphoribosyl)-5-amino-4-imidazolecarboxamide <=> 5-Amino-4-imidazolecarboxyamide. 1-(5'-Phosphoribosyl)-5-amino-4-imidazolecarboxamide + Diphosphate <=> 5-Amino-4-imidazolecarboxyamide + 5-Phospho-alpha-D-ribose 1-diphosphate (R04378, EC 2.4.2.7). Catalysed by adenine phosphoribosyltransferase: B843_07730.
* AMP => Adenine. AMP + H2O <=> Adenine + D-Ribose 5-phosphate (R00182, EC 3.2.2.4). Catalysed by AMP nucleosidase: B843_00435.
* Hypoxanthine => IMP. IMP + Diphosphate <=> Hypoxanthine + 5-Phospho-alpha-D-ribose 1-diphosphate (R01132, EC 2.4.2.8). Catalysed by hypoxanthine phosphoribosyltransferase: B843_11230.
* Adenine <=> Deoxyadenosine. Deoxyadenosine + Orthophosphate <=> Adenine + 2-Deoxy-D-ribose 1-phosphate (R02557, EC 2.4.2.1). Catalysed by purine-nucleoside phosphorylase: B843_09665.
* dAMP <=> dADP. ATP + dAMP <=> ADP + dADP (R01547, EC 2.7.4.3). Catalysed by adenylate kinase: adk.
* dAMP <=> Deoxyadenosine. dAMP + H2O <=> Deoxyadenosine + Orthophosphate (R02088, EC 3.1.3.5). Catalysed by 5'-nucleotidase: B843_00570.
* Deoxyadenosine => Deoxyinosine. Deoxyadenosine + H2O <=> Deoxyinosine + Ammonia (R02556, EC 3.5.4.4). Catalysed by adenosine deaminase: B843_02840.
* Deoxyinosine <=> Hypoxanthine. Deoxyinosine + Orthophosphate <=> Hypoxanthine + 2-Deoxy-D-ribose 1-phosphate (R02748, EC 2.4.2.1). Catalysed by purine-nucleoside phosphorylase: B843_09665.
* AMP <=> Adenine. AMP + Diphosphate <=> Adenine + 5-Phospho-alpha-D-ribose 1-diphosphate (R00190, EC 2.4.2.7). Catalysed by adenine phosphoribosyltransferase: B843_07730.
* Inosine => Hypoxanthine. Inosine + H2O <=> Hypoxanthine + D-Ribose (R01770, EC 3.2.2.1). Catalysed by purine nucleosidase: B843_05465.
* Adenosine => Adenine. Adenosine + H2O <=> Adenine + D-Ribose (R01245, EC 3.2.2.1). Catalysed by purine nucleosidase: B843_05465.
* Adenosine <=> Adenine. Adenosine + Orthophosphate <=> Adenine + alpha-D-Ribose 1-phosphate (R01561, EC 2.4.2.1). Catalysed by purine-nucleoside phosphorylase: B843_09665; purine-nucleoside/S-methyl-5'-thioadenosine phosphorylase / adenosine deaminase: B843_08935.
* Xanthine => Xanthosine 5'-phosphate. Xanthosine 5'-phosphate + Diphosphate <=> Xanthine + 5-Phospho-alpha-D-ribose 1-diphosphate (R02142, EC 2.4.2.8). Catalysed by hypoxanthine phosphoribosyltransferase: B843_11230.
* Xanthosine 5'-phosphate => Xanthosine. Xanthosine 5'-phosphate + H2O <=> Xanthosine + Orthophosphate (R02719, EC 3.1.3.5). Catalysed by 5'-nucleotidase: B843_00570.
* Xanthosine => Xanthine. Xanthosine + H2O <=> Xanthine + D-Ribose (R02143, EC 3.2.2.1). Catalysed by purine nucleosidase: B843_05465.
* Xanthosine <=> Xanthine. Xanthosine + Orthophosphate <=> Xanthine + alpha-D-Ribose 1-phosphate (R02297, EC 2.4.2.1). Catalysed by purine-nucleoside phosphorylase: B843_09665.
* Urea => HCO3- + Ammonia. Urea + 2 H2O <=> HCO3- + 2 Ammonia (R13420, EC 3.5.1.5). Catalysed by urease subunit alpha: ureC (B843_01145); urease subunit beta: B843_01150; urease subunit gamma: B843_01155.
* ADP => P1,P4-Bis(5'-adenosyl)tetraphosphate. ADP + ATP <=> Orthophosphate + P1,P4-Bis(5'-adenosyl)tetraphosphate (R00126, EC 2.7.7.53). Catalysed by ATP adenylyltransferase: B843_07805.
* ATP => 3',5'-Cyclic AMP. ATP <=> 3',5'-Cyclic AMP + Diphosphate (R00089, EC 4.6.1.1). Catalysed by adenylate cyclase: B843_01625.
* ATP => dATP. ATP + Formate <=> dATP + CO2 + H2O (R11634, EC 1.1.98.6). Catalysed by ribonucleoside-triphosphate reductase (formate): B843_02130.
* GMP => IMP. IMP + Ammonia + NADP+ <=> GMP + NADPH + H+ (R01134, EC 1.7.1.7). Catalysed by GMP reductase: B843_11135.
* Guanosine => Guanine. Guanosine + H2O <=> Guanine + D-Ribose (R01677, EC 3.2.2.1). Catalysed by purine nucleosidase: B843_05465.
* Guanine => GMP. GMP + Diphosphate <=> Guanine + 5-Phospho-alpha-D-ribose 1-diphosphate (R01229, EC 2.4.2.8). Catalysed by hypoxanthine phosphoribosyltransferase: B843_11230.
* dGTP => dGMP. dGTP + H2O <=> dGMP + Diphosphate (R01855, EC 3.6.1.-). Catalysed by XTP/dITP diphosphohydrolase: B843_10530.
* dGMP <=> Deoxyguanosine. dGMP + H2O <=> Deoxyguanosine + Orthophosphate (R01968, EC 3.1.3.5). Catalysed by 5'-nucleotidase: B843_00570.
* dGMP <=> dGDP. ATP + dGMP <=> ADP + dGDP (R02090, EC 2.7.4.8). Catalysed by guanylate kinase: gmk.
* N6-Succino-2-amino-2'-deoxyadenylate => dZMP. N6-Succino-2-amino-2'-deoxyadenylate <=> dZMP + Fumarate (R12851, EC 4.3.2.2). Catalysed by adenylosuccinate lyase: B843_10955.
* dZMP => dZDP. dZMP + ATP <=> dZDP + ADP (R12852, EC 2.7.4.8). Catalysed by guanylate kinase: gmk.
* dZDP => dZTP. dZDP + ATP <=> dZTP + ADP (R12853, EC 2.7.4.6). Catalysed by nucleoside-diphosphate kinase: ndk.
* Deoxyguanosine <=> Guanine. Deoxyguanosine + Orthophosphate <=> Guanine + 2-Deoxy-D-ribose 1-phosphate (R01969, EC 2.4.2.1). Catalysed by purine-nucleoside phosphorylase: B843_09665.
* dGTP => Deoxyguanosine. dGTP + H2O <=> Deoxyguanosine + Triphosphate (R01856, EC 3.1.5.1). Catalysed by dGTPase: B843_09460.
* GTP => Guanosine 3'-diphosphate 5'-triphosphate. ATP + GTP <=> AMP + Guanosine 3'-diphosphate 5'-triphosphate (R00429, EC 2.7.6.5). Catalysed by GTP diphosphokinase / guanosine-3',5'-bis(diphosphate) 3'-diphosphatase: B843_07725.
* Guanosine 3'-diphosphate 5'-triphosphate <=> Guanosine 3',5'-bis(diphosphate). Guanosine 3'-diphosphate 5'-triphosphate + H2O <=> Guanosine 3',5'-bis(diphosphate) + Orthophosphate (R03409, EC 3.6.1.11, 3.6.1.40). Catalysed by exopolyphosphatase / guanosine-5'-triphosphate,3'-diphosphate pyrophosphatase: B843_01835, B843_04940.
* Guanosine 3',5'-bis(diphosphate) <=> GDP. Guanosine 3',5'-bis(diphosphate) + H2O <=> GDP + Diphosphate (R00336, EC 3.1.7.2). Catalysed by GTP diphosphokinase / guanosine-3',5'-bis(diphosphate) 3'-diphosphatase: B843_07725.
* GTP => 3',5'-Cyclic GMP. GTP <=> 3',5'-Cyclic GMP + Diphosphate (R00434, EC 4.6.1.1). Catalysed by adenylate cyclase: B843_01625.
* GTP => dGTP. GTP + Formate <=> dGTP + CO2 + H2O (R11633, EC 1.1.98.6). Catalysed by ribonucleoside-triphosphate reductase (formate): B843_02130.
* IDP <=> ITP. ATP + IDP <=> ADP + ITP (R00722, EC 2.7.4.6). Catalysed by nucleoside-diphosphate kinase: ndk.
* ITP => IMP. ITP + H2O <=> IMP + Diphosphate (R00720, EC 3.6.1.66). Catalysed by XTP/dITP diphosphohydrolase: B843_10530.
* alpha-D-Ribose 1-phosphate <=> D-Ribose 5-phosphate (R01057, EC 5.4.2.2). Catalysed by phosphoglucomutase: B843_10660.
* XTP => Xanthosine 5'-phosphate. XTP + H2O <=> Xanthosine 5'-phosphate + Diphosphate (R02720, EC 3.6.1.66). Catalysed by XTP/dITP diphosphohydrolase: B843_10530.
* dIDP <=> dITP. ATP + dIDP <=> ADP + dITP (R03530, EC 2.7.4.6). Catalysed by nucleoside-diphosphate kinase: ndk.
* dITP => 2'-Deoxyinosine 5'-phosphate. dITP + H2O <=> 2'-Deoxyinosine 5'-phosphate + Diphosphate (R03531, EC 3.6.1.66). Catalysed by XTP/dITP diphosphohydrolase: B843_10530.
* Sulfate => Adenylyl sulfate. ATP + Sulfate <=> Diphosphate + Adenylyl sulfate (R00529, EC 2.7.7.4). Catalysed by sulfate adenylyltransferase subunit 1: B843_11820; sulfate adenylyltransferase subunit 2: B843_11825.
* Adenylyl sulfate => P1,P4-Bis(5'-adenosyl)tetraphosphate. Adenylyl sulfate + ATP <=> Sulfate + P1,P4-Bis(5'-adenosyl)tetraphosphate (R01618, EC 2.7.7.53). Catalysed by ATP adenylyltransferase: B843_07805.

## Modules complete in this genome
* De novo purine biosynthesis, PRPP + glutamine => IMP (M00048)
* Adenine ribonucleotide biosynthesis, IMP => ADP,ATP (M00049)
* Guanine ribonucleotide biosynthesis, IMP => GDP,GTP (M00050)
* Deoxyribonucleotide biosynthesis, ADP/GDP/CDP/UDP => dATP/dGTP/dCTP/dUTP (M00053)
* PRPP biosynthesis, ribose-5P => PRPP (M00005)
